Ap1b1
Organism: Mus musculus (translated from human by orthology)
Evidence: text mining, prediction, high-throughput screens or automatic expansion of pathway diagrams; not curated as such by hand
Identifier: O35643
Protein name: AP-1 complex subunit beta-1

Text-mined or predicted regulation:
- Transcription factors without a cited paper, each regulates transcription of Ap1b1: Bach2 [ARACNe-GTEx, ReMap, DoRothEA confidence C]; Cebpa, E2f4 [ARACNe-GTEx, PAZAR, DoRothEA confidence D]; Ctcf, Egr1, Foxa1, Gata3, Hnf4a, Mitf, Tfap2c [PAZAR, DoRothEA confidence D]; E2f1 [ARACNe-GTEx, RegNetwork, TRED, DoRothEA confidence D]; Ets1 [JASPAR, PAZAR, DoRothEA confidence C]; Mnt, Nr5a2 [ReMap, DoRothEA confidence D]; Spi1 [ARACNe-GTEx, ENCODE-proximal, PAZAR, DoRothEA confidence D]